EMBL GEMs Azohydromonas lata NBRC 102462: Glycerophospholipid metabolism (part 1 of 2)
Organism: Azohydromonas lata NBRC 102462
175 reactions and 22 genes.
The model file names no subsystems; reactions are grouped by the subsystem or pathway that their identifiers have in BiGG, VMH, KEGG or MetaCyc, so a group may be only a fragment of its pathway.

- Dodecanoyl-ACP (n-C12:0ACP) + H+ + Phosphate -> Acyl carrier protein + Dodecanoly-phosphate (n-C12:0) in the cytosol. Acyl-(acyl carrier protein):phosphate acyltransferase (C12:0), encoded by WP_084267605.1 or (WP_066337796.1 and WP_084267605.1).
- Dodecanoly-phosphate (n-C12:0) + Glycerol 3-phosphate -> 1-dodecanoyl-sn-glycerol 3-phosphate + H+ + Phosphate in the cytosol. Acyl-phosphate:glycerol-3-phosphate acyltransferase (C12:0), encoded by WP_066332692.1.
- 1-dodecanoyl-sn-glycerol 3-phosphate + Dodecanoyl-ACP (n-C12:0ACP) -> Acyl carrier protein + 1,2-didodecanoyl-sn-glycerol 3-phosphate in the cytosol. 1-tetradecanoyl-sn-glycerol 3-phosphate O-acyltransferase (n-C12:0) (EC 2.3.1.51), encoded by WP_066331694.1 or WP_066333563.1 or WP_066337461.1.
- CTP + H+ + 1,2-didodecanoyl-sn-glycerol 3-phosphate -> CDP-1,2-didodecanoylglycerol + Diphosphate in the cytosol. CDP-diacylglycerol synthetase (n-C12:0) (EC 2.7.7.41), encoded by WP_066331696.1 or WP_066335200.1.
- CDP-1,2-didodecanoylglycerol + Glycerol 3-phosphate -> CMP + H+ + Phosphatidylglycerophosphate (didodecanoyl, n-C12:0) in the cytosol. Phosphatidylglycerol synthase (n-C12:0) (EC 2.7.8.5), encoded by WP_066338835.1.
- H2O + Phosphatidylglycerophosphate (didodecanoyl, n-C12:0) -> Phosphatidylglycerol (didodecanoyl, n-C12:0) + Phosphate in the cytosol. Phosphatidylglycerol phosphate phosphatase (n-C14:0) (EC 3.1.3.27), encoded by WP_066330786.1.
- CDP-1,2-didodecanoylglycerol + L-Serine -> CMP + H+ + Phosphatidylserine (didodecanoyl, n-C12:0) in the cytosol. Phosphatidylserine syntase (n-C12:0) (EC 2.7.8.8), encoded by WP_066333801.1.
- H+ + Phosphatidylserine (didodecanoyl, n-C12:0) -> CO2 + Phosphatidylethanolamine (didodecanoyl, n-C12:0) in the cytosol. Phosphatidylserine decarboxylase (n-C12:0) (EC 4.1.1.65), encoded by WP_066339425.1.
- H2O + 1,2-didodecanoyl-sn-glycerol 3-phosphate -> 1,2-Diacyl-sn-glycerol (didodecanoyl, n-C12:0) + Phosphate in the cytosol. Phosphatidate phosphatase (n-C12:0), no gene assigned.
- 1,2-Diacyl-sn-glycerol (didodecanoyl, n-C12:0) + ATP -> ADP + H+ + 1,2-didodecanoyl-sn-glycerol 3-phosphate in the cytosol. Diacylglycerol kinase (n-C12:0), encoded by WP_066333820.1.
- H+ + Myristoyl-ACP (n-C14:0ACP) + Phosphate -> Acyl carrier protein + Tetradecanoyl-phosphate (n-C14:0) in the cytosol. Acyl-(acyl carrier protein):phosphate acyltransferase (C14:0), encoded by WP_084267605.1 or (WP_066337796.1 and WP_084267605.1).
- Glycerol 3-phosphate + Tetradecanoyl-phosphate (n-C14:0) -> 1-tetradecanoyl-sn-glycerol 3-phosphate + H+ + Phosphate in the cytosol. Acyl-phosphate:glycerol-3-phosphate acyltransferase (C14:0), encoded by WP_066332692.1.
- 1-tetradecanoyl-sn-glycerol 3-phosphate + Myristoyl-ACP (n-C14:0ACP) -> Acyl carrier protein + 1,2-ditetradecanoyl-sn-glycerol 3-phosphate in the cytosol. 1-tetradecanoyl-sn-glycerol 3-phosphate O-acyltransferase (n-C14:0) (EC 2.3.1.51), encoded by WP_066331694.1 or WP_066333563.1.
- CTP + H+ + 1,2-ditetradecanoyl-sn-glycerol 3-phosphate -> CDP-1,2-ditetradecanoylglycerol + Diphosphate in the cytosol. CDP-diacylglycerol synthetase (n-C14:0) (EC 2.7.7.41), encoded by WP_066331696.1.
- CDP-1,2-ditetradecanoylglycerol + Glycerol 3-phosphate -> CMP + H+ + Phosphatidylglycerophosphate (ditetradecanoyl, n-C14:0) in the cytosol. Phosphatidylglycerol synthase (n-C14:0), encoded by WP_066338835.1.
- H2O + Phosphatidylglycerophosphate (ditetradecanoyl, n-C14:0) -> Phosphatidylglycerol (ditetradecanoyl, n-C14:0) + Phosphate in the cytosol. Phosphatidylglycerol phosphate phosphatase (n-C14:0), encoded by WP_066330786.1.
- CDP-1,2-ditetradecanoylglycerol + L-Serine -> CMP + H+ + Phosphatidylserine (ditetradecanoyl, n-C14:0) in the cytosol. Phosphatidylserine syntase (n-C14:0), no gene assigned.
- H+ + Phosphatidylserine (ditetradecanoyl, n-C14:0) -> CO2 + Phosphatidylethanolamine (ditetradecanoyl, n-C14:0) in the cytosol. Phosphatidylserine decarboxylase (n-C14:0), encoded by WP_066339425.1.
- H2O + 1,2-ditetradecanoyl-sn-glycerol 3-phosphate -> 1,2-Diacyl-sn-glycerol (ditetradecanoyl, n-C14:0) + Phosphate in the cytosol. Phosphatidate phosphatase (n-C14:0), no gene assigned.
- 1,2-Diacyl-sn-glycerol (ditetradecanoyl, n-C14:0) + ATP -> ADP + H+ + 1,2-ditetradecanoyl-sn-glycerol 3-phosphate in the cytosol. Diacylglycerol kinase (n-C14:0), encoded by WP_066333820.1.
- H+ + Phosphate + Cis-tetradec-7-enoyl-[acyl-carrier protein] (n-C14:1) -> Acyl carrier protein + Tetradecanoyl-phosphate (n-C14:1) in the cytosol. Acyl-(acyl carrier protein):phosphate acyltransferase (C14:1), encoded by WP_084267605.1 or (WP_066337796.1 and WP_084267605.1).
- Glycerol 3-phosphate + Tetradecanoyl-phosphate (n-C14:1) -> 1-tetradec-7-enoyl-sn-glycerol 3-phosphate + H+ + Phosphate in the cytosol. Acyl-phosphate:glycerol-3-phosphate acyltransferase (C14:1), encoded by WP_066332692.1.
- 1-tetradec-7-enoyl-sn-glycerol 3-phosphate + Cis-tetradec-7-enoyl-[acyl-carrier protein] (n-C14:1) -> Acyl carrier protein + 1,2-ditetradec-7-enoyl-sn-glycerol 3-phosphate in the cytosol. 1-tetradec-7-enoyl-sn-glycerol 3-phosphate O-acyltransferase (n-C14:1) (EC 2.3.1.51), encoded by WP_066331694.1 or WP_066333563.1.
- CTP + H+ + 1,2-ditetradec-7-enoyl-sn-glycerol 3-phosphate -> CDP-1,2-ditetradec-7-enoylglycerol + Diphosphate in the cytosol. CDP-diacylglycerol synthetase (n-C14:1) (EC 2.7.7.41), encoded by WP_066331696.1.
- CDP-1,2-ditetradec-7-enoylglycerol + Glycerol 3-phosphate -> CMP + H+ + Phosphatidylglycerophosphate (ditetradec-7-enoyl, n-C14:1) in the cytosol. Phosphatidylglycerol synthase (n-C14:1), encoded by WP_066338835.1.
- H2O + Phosphatidylglycerophosphate (ditetradec-7-enoyl, n-C14:1) -> Phosphatidylglycerol (ditetradec-7-enoyl, n-C14:1) + Phosphate in the cytosol. Phosphatidylglycerol phosphate phosphatase (n-C14:1), encoded by WP_066330786.1.
- CDP-1,2-ditetradec-7-enoylglycerol + L-Serine -> CMP + H+ + Phosphatidylserine (ditetradec-7-enoyl, n-C14:1) in the cytosol. Phosphatidylserine syntase (n-C14:1), no gene assigned.
- H+ + Phosphatidylserine (ditetradec-7-enoyl, n-C14:1) -> CO2 + Phosphatidylethanolamine (ditetradec-7-enoyl, n-C14:1) in the cytosol. Phosphatidylserine decarboxylase (n-C14:1), encoded by WP_066339425.1.
- H2O + 1,2-ditetradec-7-enoyl-sn-glycerol 3-phosphate -> 1,2-Diacyl-sn-glycerol (ditetradec-7-enoyl, n-C14:1) + Phosphate in the cytosol. Phosphatidate phosphatase (n-C14:1), no gene assigned.
- 1,2-Diacyl-sn-glycerol (ditetradec-7-enoyl, n-C14:1) + ATP -> ADP + H+ + 1,2-ditetradec-7-enoyl-sn-glycerol 3-phosphate in the cytosol. Diacylglycerol kinase (n-C14:1), encoded by WP_066333820.1.
- H+ + Palmitoyl-ACP (n-C16:0ACP) + Phosphate -> Acyl carrier protein + Hexadecanoyl-phosphate (n-C16:0) in the cytosol. Acyl-(acyl carrier protein):phosphate acyltransferase (C16:0), encoded by WP_084267605.1 or (WP_066337796.1 and WP_084267605.1).
- Glycerol 3-phosphate + Hexadecanoyl-phosphate (n-C16:0) -> 1-hexadecanoyl-sn-glycerol 3-phosphate + H+ + Phosphate in the cytosol. Acyl-phosphate:glycerol-3-phosphate acyltransferase (C16:0), encoded by WP_066332692.1.
- 1-hexadecanoyl-sn-glycerol 3-phosphate + Palmitoyl-ACP (n-C16:0ACP) -> Acyl carrier protein + 1,2-dihexadecanoyl-sn-glycerol 3-phosphate in the cytosol. 1-hexadecanoyl-sn-glycerol 3-phosphate O-acyltransferase (n-C16:0) (EC 2.3.1.51), encoded by WP_066331694.1 or WP_066333563.1 or WP_066334936.1 or WP_066337461.1.
- CTP + H+ + 1,2-dihexadecanoyl-sn-glycerol 3-phosphate -> CDP-1,2-dihexadecanoylglycerol + Diphosphate in the cytosol. CDP-diacylglycerol synthetase (n-C16:0) (EC 2.7.7.41), encoded by WP_066331696.1 or WP_066335200.1.
- CDP-1,2-dihexadecanoylglycerol + Glycerol 3-phosphate -> CMP + H+ + Phosphatidylglycerophosphate (dihexadecanoyl, n-C16:0) in the cytosol. Phosphatidylglycerol synthase (n-C16:0) (EC 2.7.8.5), encoded by WP_066338835.1.
- H2O + Phosphatidylglycerophosphate (dihexadecanoyl, n-C16:0) -> Phosphatidylglycerol (dihexadecanoyl, n-C16:0) + Phosphate in the cytosol. Phosphatidylglycerol phosphate phosphatase (n-C16:0) (EC 3.1.3.27), encoded by WP_066330786.1.
- CDP-1,2-dihexadecanoylglycerol + L-Serine -> CMP + H+ + Phosphatidylserine (dihexadecanoyl, n-C16:0) in the cytosol. Phosphatidylserine syntase (n-C16:0) (EC 2.7.8.8), encoded by WP_066333801.1.
- H+ + Phosphatidylserine (dihexadecanoyl, n-C16:0) -> CO2 + Phosphatidylethanolamine (dihexadecanoyl, n-C16:0) in the cytosol. Phosphatidylserine decarboxylase (n-C16:0) (EC 4.1.1.65), encoded by WP_066339425.1.
- H2O + 1,2-dihexadecanoyl-sn-glycerol 3-phosphate -> 1,2-Diacyl-sn-glycerol (dihexadecanoyl, n-C16:0) + Phosphate in the cytosol. Phosphatidate phosphatase (n-C16:0) (EC 3.1.3.4), no gene assigned.
- 1,2-Diacyl-sn-glycerol (dihexadecanoyl, n-C16:0) + ATP -> ADP + H+ + 1,2-dihexadecanoyl-sn-glycerol 3-phosphate in the cytosol. Diacylglycerol kinase (n-C16:0) (EC 2.7.1.107), encoded by WP_066333820.1.
- H+ + Cis-hexadec-9-enoyl-[acyl-carrier protein] (n-C16:1) + Phosphate -> Acyl carrier protein + Hexadecanoyl-phosphate (n-C16:1) in the cytosol. Acyl-(acyl carrier protein):phosphate acyltransferase (C16:1), encoded by WP_084267605.1 or (WP_066337796.1 and WP_084267605.1).
- Glycerol 3-phosphate + Hexadecanoyl-phosphate (n-C16:1) -> 1-hexadec-9-enoyl-sn-glycerol 3-phosphate + H+ + Phosphate in the cytosol. Acyl-phosphate:glycerol-3-phosphate acyltransferase (C16:1), encoded by WP_066332692.1.
- 1-hexadec-9-enoyl-sn-glycerol 3-phosphate + Cis-hexadec-9-enoyl-[acyl-carrier protein] (n-C16:1) -> Acyl carrier protein + 1,2-dihexadec-9-enoyl-sn-glycerol 3-phosphate in the cytosol. 1-hexadec-7-enoyl-sn-glycerol 3-phosphate O-acyltransferase (n-C16:1) (EC 2.3.1.51), encoded by WP_066331694.1 or WP_066333563.1 or WP_066337461.1.
- CTP + H+ + 1,2-dihexadec-9-enoyl-sn-glycerol 3-phosphate -> CDP-1,2-dihexadec-9-enoylglycerol + Diphosphate in the cytosol. CDP-diacylglycerol synthetase (n-C16:1) (EC 2.7.7.41), encoded by WP_066331696.1 or WP_066335200.1.
- CDP-1,2-dihexadec-9-enoylglycerol + Glycerol 3-phosphate -> CMP + H+ + Phosphatidylglycerophosphate (dihexadec-9-enoyl, n-C16:1) in the cytosol. Phosphatidylglycerol synthase (n-C16:1) (EC 2.7.8.5), encoded by WP_066338835.1.
- H2O + Phosphatidylglycerophosphate (dihexadec-9-enoyl, n-C16:1) -> Phosphatidylglycerol (dihexadec-9-enoyl, n-C16:1) + Phosphate in the cytosol. Phosphatidylglycerol phosphate phosphatase (n-C16:1) (EC 3.1.3.27), encoded by WP_066330786.1.
- CDP-1,2-dihexadec-9-enoylglycerol + L-Serine -> CMP + H+ + Phosphatidylserine (dihexadec-9-enoyl, n-C16:1) in the cytosol. Phosphatidylserine syntase (n-C16:1) (EC 2.7.8.8), encoded by WP_066333801.1.
- H+ + Phosphatidylserine (dihexadec-9-enoyl, n-C16:1) -> CO2 + Phosphatidylethanolamine (dihexadec-9enoyl, n-C16:1) in the cytosol. Phosphatidylserine decarboxylase (n-C16:1) (EC 4.1.1.65), encoded by WP_066339425.1.
- H+ + Octadecanoyl-ACP (n-C18:0ACP) + Phosphate -> Acyl carrier protein + Octadecanoyl-phosphate (n-C18:0) in the cytosol. Acyl-(acyl carrier protein):phosphate acyltransferase (C18:0), encoded by WP_084267605.1 or (WP_066337796.1 and WP_084267605.1).
- Glycerol 3-phosphate + Octadecanoyl-phosphate (n-C18:0) -> 1-octadecanoyl-sn-glycerol 3-phosphate + H+ + Phosphate in the cytosol. Acyl-phosphate:glycerol-3-phosphate acyltransferase (C18:0), encoded by WP_066332692.1.
- 1-octadecanoyl-sn-glycerol 3-phosphate + Octadecanoyl-ACP (n-C18:0ACP) -> Acyl carrier protein + 1,2-dioctadecanoyl-sn-glycerol 3-phosphate in the cytosol. 1-octadecanoyl-sn-glycerol 3-phosphate O-acyltransferase (n-C18:0) (EC 2.3.1.51), encoded by WP_066331694.1 or WP_066333563.1 or WP_066337461.1.
- CTP + H+ + 1,2-dioctadecanoyl-sn-glycerol 3-phosphate -> CDP-1,2-dioctadecanoylglycerol + Diphosphate in the cytosol. CDP-diacylglycerol synthetase (n-C18:0) (EC 2.7.7.41), encoded by WP_066331696.1 or WP_066335200.1.
- CDP-1,2-dioctadecanoylglycerol + Glycerol 3-phosphate -> CMP + H+ + Phosphatidylglycerophosphate (dioctadecanoyl, n-C18:0) in the cytosol. Phosphatidylglycerol synthase (n-C18:0) (EC 2.7.8.5), encoded by WP_066338835.1.
- H2O + Phosphatidylglycerophosphate (dioctadecanoyl, n-C18:0) -> Phosphatidylglycerol (dioctadecanoyl, n-C18:0) + Phosphate in the cytosol. Phosphatidylglycerol phosphate phosphatase (n-C18:0) (EC 3.1.3.27), encoded by WP_066330786.1.
- CDP-1,2-dioctadecanoylglycerol + L-Serine -> CMP + H+ + Phosphatidylserine (dioctadecanoyl, n-C18:0) in the cytosol. Phosphatidylserine syntase (n-C18:0) (EC 2.7.8.8), encoded by WP_066333801.1.
- H+ + Phosphatidylserine (dioctadecanoyl, n-C18:0) -> CO2 + Phosphatidylethanolamine (dioctadecanoyl, n-C18:0) in the cytosol. Phosphatidylserine decarboxylase (n-C18:0) (EC 4.1.1.65), encoded by WP_066339425.1.
- H2O + 1,2-dioctadecanoyl-sn-glycerol 3-phosphate -> 1,2-Diacyl-sn-glycerol (dioctadecanoyl, n-C18:0) + Phosphate in the cytosol. Phosphatidate phosphatase (n-C18:0), no gene assigned.
- 1,2-Diacyl-sn-glycerol (dioctadecanoyl, n-C18:0) + ATP -> ADP + H+ + 1,2-dioctadecanoyl-sn-glycerol 3-phosphate in the cytosol. Diacylglycerol kinase (n-C18:0), encoded by WP_066333820.1.
- H+ + Cis-octadec-11-enoyl-[acyl-carrier protein] (n-C18:1) + Phosphate -> Acyl carrier protein + Octadecanoyl-phosphate (n-C18:1) in the cytosol. Acyl-(acyl carrier protein):phosphate acyltransferase (C18:1), encoded by WP_084267605.1 or (WP_066337796.1 and WP_084267605.1).
- Glycerol 3-phosphate + Octadecanoyl-phosphate (n-C18:1) -> 1-octadec-11-enoyl-sn-glycerol 3-phosphate + H+ + Phosphate in the cytosol. Acyl-phosphate:glycerol-3-phosphate acyltransferase (C18:1), encoded by WP_066332692.1.
- 1-octadec-11-enoyl-sn-glycerol 3-phosphate + Cis-octadec-11-enoyl-[acyl-carrier protein] (n-C18:1) -> Acyl carrier protein + 1,2-dioctadec-11-enoyl-sn-glycerol 3-phosphate in the cytosol. 1-octadec-7-enoyl-sn-glycerol 3-phosphate O-acyltransferase (n-C18:1) (EC 2.3.1.51), encoded by WP_066331694.1 or WP_066333563.1 or WP_066337461.1.
- CTP + H+ + 1,2-dioctadec-11-enoyl-sn-glycerol 3-phosphate -> CDP-1,2-dioctadec-11-enoylglycerol + Diphosphate in the cytosol. CDP-diacylglycerol synthetase (n-C18:1) (EC 2.7.7.41), encoded by WP_066331696.1 or WP_066335200.1.
- CDP-1,2-dioctadec-11-enoylglycerol + Glycerol 3-phosphate -> CMP + H+ + Phosphatidylglycerophosphate (dioctadec-11-enoyl, n-C18:1) in the cytosol. Phosphatidylglycerol synthase (n-C18:1) (EC 2.7.8.5), encoded by WP_066338835.1.
- H2O + Phosphatidylglycerophosphate (dioctadec-11-enoyl, n-C18:1) -> Phosphatidylglycerol (dioctadec-11-enoyl, n-C18:1) + Phosphate in the cytosol. Phosphatidylglycerol phosphate phosphatase (n-C18:1) (EC 3.1.3.27), encoded by WP_066330786.1.
- CDP-1,2-dioctadec-11-enoylglycerol + L-Serine -> CMP + H+ + Phosphatidylserine (dioctadec-11-enoyl, n-C18:1) in the cytosol. Phosphatidylserine syntase (n-C18:1) (EC 2.7.8.8), encoded by WP_066333801.1.
- H+ + Phosphatidylserine (dioctadec-11-enoyl, n-C18:1) -> CO2 + Phosphatidylethanolamine (dioctadec-11-enoyl, n-C18:1) in the cytosol. Phosphatidylserine decarboxylase (n-C18:1) (EC 4.1.1.65), encoded by WP_066339425.1.
- Sn-Glycero-3-phosphoethanolamine + H2O -> Ethanolamine + Glycerol 3-phosphate + H+ in the cytosol. Glycerophosphodiester phosphodiesterase (Glycerophosphoethanolamine) (EC 3.1.4.46), encoded by WP_084267884.1.
- Glycerol 3-phosphate + NAD+ <-> Dihydroxyacetone phosphate + H+ + NADH in the cytosol. Glycerol-3-phosphate dehydrogenase (NAD) (EC 1.1.1.94), encoded by WP_066332635.1 or WP_066337465.1.
- Dihydroxyacetone phosphate + H+ + NADPH -> Glycerol 3-phosphate + NADP+ in the cytosol. Glycerol-3-phosphate dehydrogenase (NADP) (EC 1.1.1.94), encoded by WP_066337465.1.
- 2-dodecanoyl-sn-glycerol 3-phosphate + H2O -> Dodecanoate (n-C12:0) + Glycerol 3-phosphate + 2 H+ in the cytosol. Lysophospholipase L2 (2-acylglycerophosphotidate, n-C12:0) (EC 3.1.1.5), no gene assigned.
- 2-Acyl-sn-glycero-3-phosphoethanolamine (n-C12:0) + ATP + Dodecanoate (n-C12:0) -> AMP + Phosphatidylethanolamine (didodecanoyl, n-C12:0) + Diphosphate in the cytosol. 2-acyl-glycerophospho-ethanolamine acyltransferase (n-C12:0), no gene assigned.
- 2-Acyl-sn-glycero-3-phosphoglycerol (n-C12:0) + ATP + Dodecanoate (n-C12:0) -> AMP + Phosphatidylglycerol (didodecanoyl, n-C12:0) + Diphosphate in the cytosol. 2-acyl-glycerophospho-glycerol acyltransferase (n-C12:0), no gene assigned.
- 2-tetradecanoyl-sn-glycerol 3-phosphate + H2O -> Glycerol 3-phosphate + 2 H+ + Tetradecanoate (n-C14:0) in the cytosol. Lysophospholipase L2 (2-acylglycerophosphotidate, n-C14:0) (EC 3.1.1.5), no gene assigned.
- 2-Acyl-sn-glycero-3-phosphoethanolamine (n-C14:0) + ATP + Tetradecanoate (n-C14:0) -> AMP + Phosphatidylethanolamine (ditetradecanoyl, n-C14:0) + Diphosphate in the cytosol. 2-acyl-glycerophospho-ethanolamine acyltransferase (n-C14:0), no gene assigned.
- 2-Acyl-sn-glycero-3-phosphoglycerol (n-C14:0) + ATP + Tetradecanoate (n-C14:0) -> AMP + Phosphatidylglycerol (ditetradecanoyl, n-C14:0) + Diphosphate in the cytosol. 2-acyl-glycerophospho-glycerol acyltransferase (n-C14:0), no gene assigned.
- 2-tetradec-7-enoyl-sn-glycerol 3-phosphate + H2O -> Glycerol 3-phosphate + 2 H+ + Tetradecenoate (n-C14:1) in the cytosol. Lysophospholipase L2 (2-acylglycerophosphotidate, n-C14:1) (EC 3.1.1.5), no gene assigned.
- 2-Acyl-sn-glycero-3-phosphoethanolamine (n-C14:1) + ATP + Tetradecenoate (n-C14:1) -> AMP + Phosphatidylethanolamine (ditetradec-7-enoyl, n-C14:1) + Diphosphate in the cytosol. 2-acyl-glycerophospho-ethanolamine acyltransferase (n-C14:1), no gene assigned.
- 2-Acyl-sn-glycero-3-phosphoglycerol (n-C14:1) + ATP + Tetradecenoate (n-C14:1) -> AMP + Phosphatidylglycerol (ditetradec-7-enoyl, n-C14:1) + Diphosphate in the cytosol. 2-acyl-glycerophospho-glycerol acyltransferase (n-C14:1), no gene assigned.
- 2-hexadecanoyl-sn-glycerol 3-phosphate + H2O -> Glycerol 3-phosphate + 2 H+ + Hexadecanoate (n-C16:0) in the cytosol. Lysophospholipase L2 (2-acylglycerophosphotidate, n-C16:0) (EC 3.1.1.5), no gene assigned.
- 2-Acyl-sn-glycero-3-phosphoethanolamine (n-C16:0) + ATP + Hexadecanoate (n-C16:0) -> AMP + Phosphatidylethanolamine (dihexadecanoyl, n-C16:0) + Diphosphate in the cytosol. 2-acyl-glycerophospho-ethanolamine acyltransferase (n-C16:0) (EC 2.3.1.40), no gene assigned.
- 2-Acyl-sn-glycero-3-phosphoglycerol (n-C16:0) + ATP + Hexadecanoate (n-C16:0) -> AMP + Phosphatidylglycerol (dihexadecanoyl, n-C16:0) + Diphosphate in the cytosol. 2-acyl-glycerophospho-glycerol acyltransferase (n-C16:0), no gene assigned.
- 2-hexadec-9-enoyl-sn-glycerol 3-phosphate + H2O -> Glycerol 3-phosphate + 2 H+ + Hexadecenoate (n-C16:1) in the cytosol. Lysophospholipase L2 (2-acylglycerophosphotidate, n-C16:1), no gene assigned.
- 2-Acyl-sn-glycero-3-phosphoethanolamine (n-C16:1) + ATP + Hexadecenoate (n-C16:1) -> AMP + Phosphatidylethanolamine (dihexadec-9enoyl, n-C16:1) + Diphosphate in the cytosol. 2-acyl-glycerophospho-ethanolamine acyltransferase (n-C16:1), no gene assigned.
- 2-Acyl-sn-glycero-3-phosphoglycerol (n-C16:1) + ATP + Hexadecenoate (n-C16:1) -> AMP + Phosphatidylglycerol (dihexadec-9-enoyl, n-C16:1) + Diphosphate in the cytosol. 2-acyl-glycerophospho-glycerol acyltransferase (n-C16:1), no gene assigned.
- 2-octadecanoyl-sn-glycerol 3-phosphate + H2O -> Glycerol 3-phosphate + 2 H+ + Octadecanoate (n-C18:0) in the cytosol. Lysophospholipase L2 (2-acylglycerophosphotidate, n-C18:0) (EC 3.1.1.5), no gene assigned.
- 2-Acyl-sn-glycero-3-phosphoethanolamine (n-C18:0) + ATP + Octadecanoate (n-C18:0) -> AMP + Phosphatidylethanolamine (dioctadecanoyl, n-C18:0) + Diphosphate in the cytosol. 2-acyl-glycerophospho-ethanolamine acyltransferase (n-C18:0) (EC 2.3.1.40), no gene assigned.
- 2-Acyl-sn-glycero-3-phosphoglycerol (n-C18:0) + ATP + Octadecanoate (n-C18:0) -> AMP + Phosphatidylglycerol (dioctadecanoyl, n-C18:0) + Diphosphate in the cytosol. 2-acyl-glycerophospho-glycerol acyltransferase (n-C18:0), no gene assigned.
- 2-octadec-11-enoyl-sn-glycerol 3-phosphate + H2O -> Glycerol 3-phosphate + 2 H+ + Octadecenoate (n-C18:1) in the cytosol. Lysophospholipase L2 (2-acylglycerophosphotidate, n-C18:1), no gene assigned.
- 2-Acyl-sn-glycero-3-phosphoethanolamine (n-C18:1) + ATP + Octadecenoate (n-C18:1) -> AMP + Phosphatidylethanolamine (dioctadec-11-enoyl, n-C18:1) + Diphosphate in the cytosol. 2-acyl-glycerophospho-ethanolamine acyltransferase (n-C18:1), no gene assigned.
- 2-Acyl-sn-glycero-3-phosphoglycerol (n-C18:1) + ATP + Octadecenoate (n-C18:1) -> AMP + Phosphatidylglycerol (dioctadec-11-enoyl, n-C18:1) + Diphosphate in the cytosol. 2-acyl-glycerophospho-glycerol acyltransferase (n-C18:1), no gene assigned.